Pathway: C5-Branched dibasic acid metabolism - Halopseudomonas phragmitis
KEGG pathway ppha00660
Organism: Halopseudomonas phragmitis (Prokaryotes > Bacteria > other Gammaproteobacteria > Halopseudomonas)
Derived from the reference map by orthology, which does not show that the pathway is active here.
Only part of this genome's gene assignments is listed here.
Class: Metabolism > Carbohydrate metabolism

[Reactions]
Pyruvate => (S)-2-Acetolactate. (S)-2-Acetolactate + CO2 <=> 2 Pyruvate (R00226, EC 2.2.1.6). Catalysed by acetolactate synthase I/II/III large subunit: BVH74_01755.
Itaconate <=> Itaconyl-CoA. ATP + Itaconate + CoA <=> ADP + Orthophosphate + Itaconyl-CoA (R02404, EC 6.2.1.5). Catalysed by succinyl-CoA synthetase alpha subunit: BVH74_15765.
